One subsystem of EMBL GEMs Kiloniella laminariae DSM 19542, a genome-scale metabolic model of Kiloniella laminariae DSM 19542: 18 reactions and 2 genes.
The model file names no subsystems; reactions are grouped by the subsystem or pathway that their identifiers have in BiGG, VMH, KEGG or MetaCyc, so a group may be only a fragment of its pathway.

- (R)-3-Hydroxydecanoyl-[acyl-carrier protein] + CoA <-> Acyl carrier protein + (R)-Hydroxydecanoyl-CoA in the cytosol. 3 Hydroxyacyl ACPCoA Transacylase, no gene assigned.
- (R)-3-Hydroxytetradecanoyl-[acyl-carrier protein] + CoA <-> Acyl carrier protein + (R)-3-hydroxytetradecanoyl-coa in the cytosol. 3 Hydroxyacyl ACPCoA Transacylase, no gene assigned.
- (R)-3-hydroxytetradecanoyl-coa + Medium-chain length Polyhydroxyalkanoate growing. -> CoA + C14:0-Medium-chain length Polyhydroxyalkanoate. in the cytosol. PHAPC140, encoded by WP_020593263.1.
- CoA + C14:0-Medium-chain length Polyhydroxyalkanoate. -> (R)-3-hydroxytetradecanoyl-coa + Medium-chain length Polyhydroxyalkanoate growing. in the cytosol. DPHAPC140, no gene assigned.
- 3-Oxotetradecanoyl-CoA + H+ + NADPH <-> NADP+ + (R)-3-hydroxytetradecanoyl-coa in the cytosol. 3R  3 Hydroxyacyl CoANADP oxidoreductase (EC 1.1.1.36), encoded by WP_020590913.1.
- (R)-Hydroxydecanoyl-CoA + Medium-chain length Polyhydroxyalkanoate growing. -> CoA + C10:0-Medium-chain length Polyhydroxyalkanoate. in the cytosol. PHAPC100, encoded by WP_020593263.1.
- CoA + C10:0-Medium-chain length Polyhydroxyalkanoate. -> (R)-Hydroxydecanoyl-CoA + Medium-chain length Polyhydroxyalkanoate growing. in the cytosol. DPHAPC100, no gene assigned.
- 3-Oxodecanoyl-CoA + H+ + NADPH <-> NADP+ + (R)-Hydroxydecanoyl-CoA in the cytosol. 3R  3 Hydroxyacyl CoANADP oxidoreductase (EC 1.1.1.36), encoded by WP_020590913.1.
- (R)-3-Hydroxydodecanoyl-CoA + Medium-chain length Polyhydroxyalkanoate growing. -> CoA + C12:0-Medium-chain length Polyhydroxyalkanoate. in the cytosol. PHAPC120, encoded by WP_020593263.1.
- CoA + C12:0-Medium-chain length Polyhydroxyalkanoate. -> (R)-3-Hydroxydodecanoyl-CoA + Medium-chain length Polyhydroxyalkanoate growing. in the cytosol. DPHAPC120, no gene assigned.
- (R)-Hydroxydodecanoyl-5-en-CoA + Medium-chain length Polyhydroxyalkanoate growing. -> CoA + C12:1-Medium-chain length Polyhydroxyalkanoate. in the cytosol. PHAPC121, encoded by WP_020593263.1.
- CoA + C12:1-Medium-chain length Polyhydroxyalkanoate. -> (R)-Hydroxydodecanoyl-5-en-CoA + Medium-chain length Polyhydroxyalkanoate growing. in the cytosol. DPHAPC121, no gene assigned.
- (R)-3-hydroxy-cis-myristol-7-eoyl-CoA + Medium-chain length Polyhydroxyalkanoate growing. -> CoA + C14:1-Medium-chain length Polyhydroxyalkanoate. in the cytosol. PHAPC141, encoded by WP_020593263.1.
- CoA + C14:1-Medium-chain length Polyhydroxyalkanoate. -> (R)-3-hydroxy-cis-myristol-7-eoyl-CoA + Medium-chain length Polyhydroxyalkanoate growing. in the cytosol. DPHAPC141, no gene assigned.
- (R)-Hydroxyhexanoyl-CoA + Medium-chain length Polyhydroxyalkanoate growing. -> CoA + C6:0-Medium-chain length Polyhydroxyalkanoate in the cytosol. PHAPC60, encoded by WP_020593263.1.
- CoA + C6:0-Medium-chain length Polyhydroxyalkanoate -> (R)-Hydroxyhexanoyl-CoA + Medium-chain length Polyhydroxyalkanoate growing. in the cytosol. DPHAPC60, no gene assigned.
- (R)-Hydroxyoctanoyl-CoA + Medium-chain length Polyhydroxyalkanoate growing. -> CoA + C8:0-Medium-chain length Polyhydroxyalkanoate. in the cytosol. PHAPC80, encoded by WP_020593263.1.
- CoA + C8:0-Medium-chain length Polyhydroxyalkanoate. -> (R)-Hydroxyoctanoyl-CoA + Medium-chain length Polyhydroxyalkanoate growing. in the cytosol. DPHAPC80, no gene assigned.

Subsystem: PHAs Metabolism